Organism: Xylanimonas protaetiae. Proteins placed by automatic annotation (unreviewed entries).

Sub-pathway: FMN from riboflavin (ATP route)
Step 1 of 1: riboflavin kinase (EC 2.7.1.26); FAD synthase (EC 2.7.7.2). Genes: ET471_11515 (A0A4P6F5D3)
  riboflavin + ATP = FMN + ADP + H(+) [RHEA:14357]
  FMN + ATP + H(+) = FAD + diphosphate [RHEA:17237]

Pathway: FMN biosynthesis (cofactor biosynthesis) in Xylanimonas protaetiae.
